UMP biosynthesis via de novo pathway in Xenorhabdus khoisanae

Class: Pyrimidine metabolism. Proteins placed by automatic annotation (unreviewed entries).

Sub-pathway: (S)-dihydroorotate from bicarbonate
Step 1 of 3: carbamoyl-phosphate synthase (glutamine-hydrolyzing) (EC 6.3.5.5); glutaminase (EC 3.5.1.2). Genes: carA (AB204_00755, A0A0J5IV91)
  hydrogencarbonate + L-glutamine + 2 ATP + H2O = carbamoyl phosphate + L-glutamate + 2 ADP + phosphate + 2 H(+) [RHEA:18633]
  L-glutamine + H2O = L-glutamate + NH4(+) [RHEA:15889]
Step 1 of 3: carbamoyl-phosphate synthase (glutamine-hydrolyzing) (EC 6.3.5.5); carbamoyl-phosphate synthase (ammonia) (EC 6.3.4.16). Genes: carB (AB204_00760, A0A0J5FY10)
  hydrogencarbonate + L-glutamine + 2 ATP + H2O = carbamoyl phosphate + L-glutamate + 2 ADP + phosphate + 2 H(+) [RHEA:18633]
  hydrogencarbonate + NH4(+) + 2 ATP = carbamoyl phosphate + 2 ADP + phosphate + 2 H(+) [RHEA:18029]
Step 2 of 3: aspartate carbamoyltransferase (EC 2.1.3.2). Genes: pyrB (AB204_11350, A0A0J5FRV2)
  carbamoyl phosphate + L-aspartate = N-carbamoyl-L-aspartate + phosphate + H(+) [RHEA:20013]
Step 3 of 3: dihydroorotase (EC 3.5.2.3). Genes: pyrC (AB204_17295, A0A0J5FNJ9)
  (S)-dihydroorotate + H2O = N-carbamoyl-L-aspartate + H(+) [RHEA:24296]

Sub-pathway: orotate from (S)-dihydroorotate (quinone route)
Step 1 of 1: dihydroorotate dehydrogenase (quinone) (EC 1.3.5.2). Genes: pyrD (AB204_06170, A0A0J5FVM9)
  (S)-dihydroorotate + a quinone = orotate + a quinol [RHEA:30187]

Sub-pathway: UMP from orotate
Step 1 of 2: orotate phosphoribosyltransferase (EC 2.4.2.10). Genes: pyrE (AB204_09595, A0A0J5IQ18)
  orotidine 5'-phosphate + diphosphate = orotate + 5-phospho-alpha-D-ribose 1-diphosphate [RHEA:10380]
Step 2 of 2: orotidine-5'-phosphate decarboxylase (EC 4.1.1.23). Genes: pyrF (AB204_15775, A0A0J5FPE0), pyrF (AB204_07055, A0A0J5FU23)
  orotidine 5'-phosphate + H(+) = UMP + CO2 [RHEA:11596]
